1-deoxy-D-xylulose 5-phosphate biosynthesis in Arcticibacterium luteifluviistationis

Class: Metabolic intermediate biosynthesis. Proteins placed by automatic annotation (unreviewed entries).

Sub-pathway: 1-deoxy-D-xylulose 5-phosphate from D-glyceraldehyde 3-phosphate and pyruvate
Step 1 of 1: 1-deoxy-D-xylulose-5-phosphate synthase (EC 2.2.1.7). Genes: dxs (DJ013_16095, A0A2Z4GE64)
  D-glyceraldehyde 3-phosphate + pyruvate + H(+) = 1-deoxy-D-xylulose 5-phosphate + CO2 [RHEA:12605]
